Pathway: D-Amino acid metabolism - Sulfurimonas sp. CVO
KEGG pathway sulc00470
Organism: Sulfurimonas sp. CVO (Prokaryotes > Bacteria > Campylobacterota > Sulfurimonas)
Projected from a reference pathway through KEGG orthologs, so not all of it need apply to this organism.
Class: Metabolism > Metabolism of other amino acids

Reactions
  L-Alanine <=> D-Alanine (R00401, EC 5.1.1.1). Catalysed by alanine racemase: CVO_07845.
  D-Alanine => D-Alanyl-D-alanine. ATP + 2 D-Alanine <=> ADP + Orthophosphate + D-Alanyl-D-alanine (R01150, EC 6.3.2.4). Catalysed by D-alanine-D-alanine ligase: CVO_05095.
  D-Glutamine => D-Glutamate. D-Glutamine + H2O <=> D-Glutamate + Ammonia (R01579, EC 3.5.1.2). Catalysed by phosphoribosylformylglycinamidine synthase subunit PurQ / glutaminase: purQ (CVO_07325).
  D-Glutamate => UDP-N-acetylmuramoyl-L-alanyl-D-glutamate. ATP + UDP-N-acetylmuramoyl-L-alanine + D-Glutamate <=> ADP + Orthophosphate + UDP-N-acetylmuramoyl-L-alanyl-D-glutamate (R02783, EC 6.3.2.9). Catalysed by UDP-N-acetylmuramoylalanine--D-glutamate ligase: CVO_02015.
  N-Acetyl-D-glutamate <=> N-Acetyl-L-glutamate (R13097, EC 5.1.1.25). Catalysed by L-Ala-D/L-Glu epimerase / N-acetyl-D-glutamate racemase: CVO_01395.
  L-Glutamate <=> D-Glutamate (R00260, EC 5.1.1.3). Catalysed by glutamate racemase: CVO_02220.
  LL-2,6-Diaminoheptanedioate <=> meso-2,6-Diaminoheptanedioate (R02735, EC 5.1.1.7). Catalysed by diaminopimelate epimerase: CVO_00045.
  meso-2,6-Diaminoheptanedioate => L-Lysine. meso-2,6-Diaminoheptanedioate <=> L-Lysine + CO2 (R00451, EC 4.1.1.20). Catalysed by diaminopimelate decarboxylase: lysA (CVO_07410).
